Organism: Mariniplasma anaerobium. Proteins placed by automatic annotation (unreviewed entries).

Sub-pathway: isopentenyl diphosphate from 1-deoxy-D-xylulose 5-phosphate
Step 1 of 6: 1-deoxy-D-xylulose-5-phosphate reductoisomerase (EC 1.1.1.267). Genes: dxr (MPAN_014150, A0A7U9TIT7)
  2-C-methyl-D-erythritol 4-phosphate + NADP(+) = 1-deoxy-D-xylulose 5-phosphate + NADPH + H(+) [RHEA:13717]
Step 3 of 6: 4-(cytidine 5'-diphospho)-2-C-methyl-D-erythritol kinase (EC 2.7.1.148). Genes: ispE (MPAN_000230, A0A7U9TH53)
  4-CDP-2-C-methyl-D-erythritol + ATP = 4-CDP-2-C-methyl-D-erythritol 2-phosphate + ADP + H(+) [RHEA:18437]
Step 4 of 6: 2-C-methyl-D-erythritol 2,4-cyclodiphosphate synthase (EC 4.6.1.12). Genes: ispDF (MPAN_000330, A0A7U9XUY4)
  4-CDP-2-C-methyl-D-erythritol 2-phosphate = 2-C-methyl-D-erythritol 2,4-cyclic diphosphate + CMP [RHEA:23864]
Step 5 of 6: (E)-4-hydroxy-3-methylbut-2-enyl-diphosphate synthase (flavodoxin) (EC 1.17.7.3). Genes: ispG (MPAN_007110, A0A7U9XUQ7)
  (2E)-4-hydroxy-3-methylbut-2-enyl diphosphate + oxidized [flavodoxin] + H2O + 2 H(+) = 2-C-methyl-D-erythritol 2,4-cyclic diphosphate + reduced [flavodoxin] [RHEA:43604]
Step 6 of 6: 4-hydroxy-3-methylbut-2-enyl diphosphate reductase (EC 1.17.7.4). Genes: ispH (MPAN_011110, A0A7U9THE9)
  dimethylallyl diphosphate + 2 oxidized [2Fe-2S]-[ferredoxin] + H2O = (2E)-4-hydroxy-3-methylbut-2-enyl diphosphate + 2 reduced [2Fe-2S]-[ferredoxin] + 2 H(+) [RHEA:24825]
  isopentenyl diphosphate + 2 oxidized [2Fe-2S]-[ferredoxin] + H2O = (2E)-4-hydroxy-3-methylbut-2-enyl diphosphate + 2 reduced [2Fe-2S]-[ferredoxin] + 2 H(+) [RHEA:24488]

Pathway: isopentenyl diphosphate biosynthesis via DXP pathway (isoprenoid biosynthesis) in Mariniplasma anaerobium.
